One subsystem of 1241978.5 (emmamglass/ProbioticsAndWomensHealth), a genome-scale metabolic model of Chryseobacterium bernardetii: 3 reactions and 4 genes.
The model file names no subsystems; reactions are grouped by the subsystem or pathway that their identifiers have in BiGG, VMH, KEGG or MetaCyc, so a group may be only a fragment of its pathway.
Identifiers like cben:EG339_14110 are KEGG genes, often of other species, which seem to stand in for this genome's matching genes.

1. rxn07804, EC 1.-.-.-
   Trinitrotoluene + 2 NADPH + 2 H+ ⇌ 4-Hydroxylamino-2,6-dinitrotoluene + H2O + 2 NADP  (cytosol)
   Genes: cben:EG339_14110 or cben:EG339_09120 or fla:SY85_23340 or pbw:D172_006775

2. rxn07807, EC 1.-.-.-
   2 NADH + 2 H+ + Trinitrotoluene ⇌ H2O + 2 NAD + 4-Hydroxylamino-2,6-dinitrotoluene  (cytosol)
   Genes: cben:EG339_14110 or cben:EG339_09120 or fla:SY85_23340 or pbw:D172_006775

3. rxn07832, EC 1.-.-.-
   2 NADH + 2 H+ + Trinitrotoluene ⇌ 2-Hydroxylamino-4,6-dinitrotoluene + H2O + 2 NAD  (cytosol)
   Genes: cben:EG339_14110 or cben:EG339_09120 or fla:SY85_23340 or pbw:D172_006775

Genes: cben:EG339_14110, cben:EG339_09120, fla:SY85_23340, pbw:D172_006775

Subsystem: Nitrotoluene degradation